C5-Branched dibasic acid metabolism - Fuerstiella marisgermanici
KEGG pathway fmr00660
Organism: Fuerstiella marisgermanici (Prokaryotes > Bacteria > Planctomycetota > Fuerstiella)
Genes are placed on KEGG's reference pathway by orthology. The organism may not use every step.
Class: Metabolism > Carbohydrate metabolism

Isoleucine biosynthesis, pyruvate => 2-oxobutanoate (module M00535, partly present)
Step 1: Pyruvate => (R)-2-Methylmalate. Reaction R07399. No gene is listed for this step.
Step 2: (R)-2-Methylmalate <=> 2-Methylmaleate. (R)-2-Methylmalate <=> 2-Methylmaleate + H2O (R03896, EC 4.2.1.35). Catalysed by 3-isopropylmalate/(R)-2-methylmalate dehydratase large subunit: leuC (Fuma_02110); 3-isopropylmalate/(R)-2-methylmalate dehydratase small subunit: leuD (Fuma_02111).
Step 3: 2-Methylmaleate <=> D-erythro-3-Methylmalate. 2-Methylmaleate + H2O <=> D-erythro-3-Methylmalate (R03898, EC 4.2.1.35). Catalysed by 3-isopropylmalate/(R)-2-methylmalate dehydratase large subunit: leuC; 3-isopropylmalate/(R)-2-methylmalate dehydratase small subunit: leuD.
Step 4: D-erythro-3-Methylmalate <=> 2-Oxobutanoate. 2-Oxobutanoate + CO2 + NADH + H+ <=> D-erythro-3-Methylmalate + NAD+ (R00994, EC 1.1.1.85). Catalysed by 3-isopropylmalate dehydrogenase: leuB (Fuma_04038).

Further reactions
* Pyruvate => Parapyruvate. Parapyruvate <=> 2 Pyruvate (R00008, EC 4.1.3.17). Catalysed by 4-hydroxy-4-methyl-2-oxoglutarate aldolase: Fuma_02502, Fuma_02023, proA_2 (Fuma_03714).
* Pyruvate => (S)-2-Acetolactate. (S)-2-Acetolactate + CO2 <=> 2 Pyruvate (R00226, EC 2.2.1.6). Catalysed by acetolactate synthase I/II/III large subunit: ilvB (Fuma_02390); acetolactate synthase I/III small subunit: ilvH (Fuma_04212).
* Itaconate <=> Itaconyl-CoA. ATP + Itaconate + CoA <=> ADP + Orthophosphate + Itaconyl-CoA (R02404, EC 6.2.1.5). Catalysed by succinyl-CoA synthetase alpha subunit: sucD_3 (Fuma_05934); succinyl-CoA synthetase beta subunit: sucC (Fuma_05935).
